Biotin biosynthesis in Flagellimonas pacifica

Class: Cofactor biosynthesis. Proteins placed by automatic annotation (unreviewed entries).

Sub-pathway: 7,8-diaminononanoate from 8-amino-7-oxononanoate (SAM route)
Step 1 of 1: adenosylmethionine--8-amino-7-oxononanoate transaminase (EC 2.6.1.62). Genes: bioA (SAMN06265377_0356, A0A285MFG3)
  (8S)-8-amino-7-oxononanoate + S-adenosyl-L-methionine = S-adenosyl-4-methylsulfanyl-2-oxobutanoate + (7R,8S)-7,8-diammoniononanoate [RHEA:16861]

Sub-pathway: biotin from 7,8-diaminononanoate
Step 1 of 2: dethiobiotin synthase (EC 6.3.3.3). Genes: bioD (SAMN06265377_0358, A0A285MC77)
  (7R,8S)-7,8-diammoniononanoate + CO2 + ATP = (4R,5S)-dethiobiotin + ADP + phosphate + 3 H(+) [RHEA:15805]
Step 2 of 2: biotin synthase (EC 2.8.1.6). Genes: bioB (SAMN06265377_0352, A0A285MBX7)
  (4R,5S)-dethiobiotin + (sulfur carrier)-SH + 2 reduced [2Fe-2S]-[ferredoxin] + 2 S-adenosyl-L-methionine = (sulfur carrier)-H + biotin + 2 5'-deoxyadenosine + 2 L-methionine + 2 oxidized [2Fe-2S]-[ferredoxin] [RHEA:22060]
